# Lipid metabolism > glycerolipid biosynthesis > triacylglycerol > acyl-CoA:diacylglycerol acyltransferase activities > acyl-CoA:diacylglycerol acyltransferase (DGAT1)

Organism: Coffea canephora
Source: MapMan bin assignment (PLAZA 5.0)

Genes assigned to this bin (1):
- Cc06_g11620

Identifier: 5.2.3.1.1
Parent bin: Lipid metabolism > glycerolipid biosynthesis > triacylglycerol > acyl-CoA:diacylglycerol acyltransferase activities
